A KEGG organism pathway
Organism: Akkermansia massiliensis (Prokaryotes > Bacteria > Verrucomicrobiota > Akkermansia)
The steps and any description are KEGG's general ones. This genome's genes are matched to them by orthology.

## Reaction sequence 1
(1) Chorismate <=> Isochorismate (R01717, EC 5.4.4.2). Catalysed by menaquinone-specific isochorismate synthase: J5W79_11605.
(2) Isochorismate => 2-Succinyl-5-enolpyruvyl-6-hydroxy-3-cyclohexene-1-carboxylate. Isochorismate + 2-Oxoglutarate <=> 2-Succinyl-5-enolpyruvyl-6-hydroxy-3-cyclohexene-1-carboxylate + CO2 (R08165, EC 2.2.1.9). Catalysed by 2-succinyl-5-enolpyruvyl-6-hydroxy-3-cyclohexene-1-carboxylate synthase: menD (J5W79_12400).
(3) 2-Succinyl-5-enolpyruvyl-6-hydroxy-3-cyclohexene-1-carboxylate => (1R,6R)-6-Hydroxy-2-succinylcyclohexa-2,4-diene-1-carboxylate. 2-Succinyl-5-enolpyruvyl-6-hydroxy-3-cyclohexene-1-carboxylate <=> (1R,6R)-6-Hydroxy-2-succinylcyclohexa-2,4-diene-1-carboxylate + Pyruvate (R08166, EC 4.2.99.20). Catalysed by 2-succinyl-6-hydroxy-2,4-cyclohexadiene-1-carboxylate synthase: J5W79_04775.
(4) (1R,6R)-6-Hydroxy-2-succinylcyclohexa-2,4-diene-1-carboxylate => 2-Succinylbenzoate. 2-Succinylbenzoate + H2O <=> (1R,6R)-6-Hydroxy-2-succinylcyclohexa-2,4-diene-1-carboxylate (R04031, EC 4.2.1.113). Catalysed by o-succinylbenzoate synthase: J5W79_11930.
(5) 2-Succinylbenzoate => 2-Succinylbenzoyl-CoA. ATP + 2-Succinylbenzoate + CoA <=> AMP + Diphosphate + 2-Succinylbenzoyl-CoA (R04030, EC 6.2.1.26). Catalysed by o-succinylbenzoate---CoA ligase: J5W79_12670.
(6) 2-Succinylbenzoyl-CoA <=> 1,4-Dihydroxy-2-naphthoyl-CoA. 2-Succinylbenzoyl-CoA <=> 1,4-Dihydroxy-2-naphthoyl-CoA + H2O (R07263, EC 4.1.3.36). Catalysed by naphthoate synthase: menB (J5W79_02145).
(7) 1,4-Dihydroxy-2-naphthoyl-CoA => 1,4-Dihydroxy-2-naphthoate. 1,4-Dihydroxy-2-naphthoyl-CoA + H2O <=> 1,4-Dihydroxy-2-naphthoate + CoA (R07262, EC 3.1.2.28). Catalysed by 1,4-dihydroxy-2-naphthoyl-CoA hydrolase: J5W79_01980.
(8) 1,4-Dihydroxy-2-naphthoate + all-trans-Polyprenyl diphosphate => Demethylmenaquinol. all-trans-Polyprenyl diphosphate + 1,4-Dihydroxy-2-naphthoate <=> Demethylmenaquinol + Diphosphate + CO2 (R10757, EC 2.5.1.74). Catalysed by 1,4-dihydroxy-2-naphthoate polyprenyltransferase: menA (J5W79_08650).
(9) Demethylmenaquinol => Menaquinol. Demethylmenaquinol + S-Adenosyl-L-methionine <=> Menaquinol + S-Adenosyl-L-homocysteine (R09736, EC 2.1.1.163). Catalysed by demethylmenaquinone methyltransferase / 2-methoxy-6-polyprenyl-1,4-benzoquinol methylase: J5W79_00285.

## Further reactions
* 2-Methoxy-6-all-trans-polyprenyl-1,4-benzoquinol => 5-Methoxy-2-methyl-3-(all-trans-polyprenyl)benzene-1,4-diol. S-Adenosyl-L-methionine + 2-Methoxy-6-all-trans-polyprenyl-1,4-benzoquinol <=> S-Adenosyl-L-homocysteine + 5-Methoxy-2-methyl-3-(all-trans-polyprenyl)benzene-1,4-diol (R09737, EC 2.1.1.201). Catalysed by demethylmenaquinone methyltransferase / 2-methoxy-6-polyprenyl-1,4-benzoquinol methylase: J5W79_00285.
* 2-Polyprenyl-6-methoxy-1,4-benzoquinone + S-Adenosyl-L-methionine <=> 2-Polyprenyl-3-methyl-6-methoxy-1,4-benzoquinone + S-Adenosyl-L-homocysteine (R08774). Catalysed by demethylmenaquinone methyltransferase / 2-methoxy-6-polyprenyl-1,4-benzoquinol methylase: J5W79_00285.

Name of this pathway: Ubiquinone and other terpenoid-quinone biosynthesis - Akkermansia massiliensis
KEGG pathway amak00130
Class: Metabolism > Metabolism of cofactors and vitamins
